Protein biosynthesis > ribosome biogenesis > small ribosomal subunit (SSU) > SSU proteome > component RPS17
Marchantia polymorpha, MapMan bin assignment (PLAZA 5.0)

Identifier: 17.1.3.1.19
Parent bin: Protein biosynthesis > ribosome biogenesis > small ribosomal subunit (SSU) > SSU proteome

Genes assigned to this bin (1):
- Mapoly0131s0009
